570374.3 (emmamglass/ProbioticsAndWomensHealth): Drug metabolism - cytochrome P450
Organism: Corynebacterium sanguinis
5 reactions and 5 genes.
The model file names no subsystems; reactions are grouped by the subsystem or pathway that their identifiers have in BiGG, VMH, KEGG or MetaCyc, so a group may be only a fragment of its pathway.
Gene identifiers with a prefix, such as msm:MSMEG_6616, appear to be sequence matches in KEGG and can belong to other species.

reaction | equation | compartment | EC | gene rule | PMID
rxn11834_c: 2-phenyl-1,3-propanediol monocarbamate:NAD+ oxidoreductase | 2-Phenyl-1,3-propanediol monocarbamate + NAD <=> 3-Carbamoyl-2-phenylpropionaldehyde + NADH + H+ | cytosol | 1.1.1.1 | msm:MSMEG_6616 or csan:E3227_04495 | -
rxn11838_c: 4-hydroxy-5-phenyltetrahydro-1,3-oxazin-2-one:NAD+ oxidoreductase | 4-Hydroxy-5-phenyltetrahydro-1,3-oxazin-2-one + NAD => 5-Phenyl-1,3-oxazinane-2,4-dione + NADH + H+ | cytosol | 1.1.1.1 | msm:MSMEG_6616 or csan:E3227_04495 | -
rxn11809_c: alcophosphamide:NAD+ oxidoreductase | Aldophosphamide + NADH + H+ <=> Alcophosphamide + NAD | cytosol | 1.1.1.1 | msm:MSMEG_6616 or csan:E3227_04495 | -
rxn11808_c: 4-Glutathionyl Cyclophosphamide Hydrolase | GSH + Aldophosphamide <=> 4-Glutathionyl cyclophosphamide + H2O | cytosol | 2.5.1.18 | amon:H9L24_15370 | -
rxn11794_c: tamoxifen,NADPH:oxygen oxidoreductase (N-oxide-forming) | Tamoxifen + NADPH + O2 <=> Tamoxifen N-oxide + H2O + NADP | cytosol | 1.14.13.8 | kit:CFP65_0598 or ami:Amir_2070 | -